EMBL GEMs Rhodococcus kyotonensis KB10: Phosphate and sulfur
Organism: Rhodococcus kyotonensis KB10
8 reactions and 2 genes.
The model file names no subsystems; reactions are grouped by the subsystem or pathway that their identifiers have in BiGG, VMH, KEGG or MetaCyc, so a group may be only a fragment of its pathway.

1. FMN dependent monooxygenase  ethanesulfonate
   O2 + Ethanesulfonate + Flavin mononucleotide reduced -> Acetaldehyde + FMN + H+ + H2O + Sulfite  (cytosol)
   Genes: WP_068421986.1

2. Sulfite reductase  NADPH2, EC 1.8.1.2
   4 H+ + 3 NADPH + Sulfite -> 3 H2O + Hydrogen sulfide + 3 NADP+  (cytosol)
   Genes: WP_084423802.1

3. FmnRD dependent monooxygenase  methanesulfonate
   Methanesulfonate + O2 + Flavin mononucleotide reduced -> Formaldehyde + FMN + H+ + H2O + Sulfite  (cytosol)
   Genes: WP_068421986.1

4. FMN dependent monooxygenase  butanesulfonate
   O2 + Butanesulfonate + Flavin mononucleotide reduced -> Butanal + FMN + H+ + H2O + Sulfite  (cytosol)
   Genes: WP_068421986.1

5. FMN dependent monooxygenase  hexanesulfonate
   O2 + Flavin mononucleotide reduced + Hexanesulfonate -> FMN + H+ + H2O + Sulfite + Hexanal  (cytosol)
   Genes: WP_068421986.1

6. FMN dependent monooxygenase  taurine
   O2 + Taurine + Flavin mononucleotide reduced -> FMN + H+ + H2O + Sulfite + Aminoacetaldehyde  (cytosol)
   Genes: WP_068421986.1

7. FMN dependent monooxygenase  sulfoacetate
   O2 + Flavin mononucleotide reduced + Sulfoacetate -> FMN + Glyoxylate + H+ + H2O + Sulfite  (cytosol)
   Genes: WP_068421986.1

8. FMN dependent monooxygenase  isethionate
   O2 + Flavin mononucleotide reduced + Isethionate -> FMN + Glycolaldehyde + H+ + H2O + Sulfite  (cytosol)
   Genes: WP_068421986.1